Biosynthesis of various antibiotics - Bacillus wiedmannii
KEGG pathway bwd00998
Organism: Bacillus wiedmannii (Prokaryotes > Bacteria > Bacilli > Bacillus)
Genes are placed on KEGG's reference pathway by orthology. The organism may not use every step.
Class: Metabolism > Biosynthesis of other secondary metabolites

## Kanosamine biosynthesis, glucose-6P => kanosamine (module M00877, complete in this genome)
(1) D-Glucose 6-phosphate => 3-Dehydro-D-glucose 6-phosphate. D-Glucose 6-phosphate + NAD+ <=> 3-Dehydro-D-glucose 6-phosphate + NADH + H+ (R10519, EC 1.1.1.361). Catalysed by glucose-6-phosphate 3-dehydrogenase: CT694_13240.
(2) 3-Dehydro-D-glucose 6-phosphate => Kanosamine 6-phosphate. Kanosamine 6-phosphate + 2-Oxoglutarate <=> 3-Dehydro-D-glucose 6-phosphate + L-Glutamate (R10698, EC 2.6.1.104). Catalysed by 3-dehydro-glucose-6-phosphate---glutamate transaminase: CT694_13230.
(3) Kanosamine 6-phosphate => Kanosamine. Kanosamine 6-phosphate + H2O <=> Kanosamine + Orthophosphate (R10547, EC 3.1.3.92). Catalysed by kanosamine-6-phosphate phosphatase: CT694_13235.

## Further reactions
Anthraniloyl-CoA => 2-Methylquinolin-4-ol. Anthraniloyl-CoA + 2 Malonyl-CoA <=> 2-Methylquinolin-4-ol + 3 CO2 + 3 CoA (R12049, EC 2.3.1.-). Catalysed by acyl carrier protein: CT694_20720, CT694_32610.

## Modules complete in this genome
Kanosamine biosynthesis, glucose-6P => kanosamine (M00877)
